Receptor: tenm4
Organism: Danio rerio
Protein name: Teneurin-4

Ligands in cell-cell communication lists:
- adgrl1a: listed by ConnectomeDB2025; inferred from the human pair; PMID 24273166